One subsystem of AGORA2 Oceanobacillus jeddahense S5, a genome-scale metabolic model of Oceanobacillus jeddahense S5, version 2.01: 10 reactions and 18 genes.
Reactions are grouped by the subsystem they have in other AGORA2 strains.

reaction | equation | compartment | EC | gene rule | PMID
Alanine dehydrogenase (EC 1.4.1.1) | L-alanine + Water + Nicotinamide adenine dinucleotide <=> proton + Nicotinamide adenine dinucleotide - reduced + Ammonium + Pyruvate | cytoplasm | 1.4.1.1 | BN986_RS19965 or BN986_RS08920 | -
ala-L[c]:3-oxopropanoate aminotransferase | 2-methyl-3-oxopropanoate + L-alanine <=> (S)-3-aminoisobutyric acid + Pyruvate | cytoplasm | 2.6.1.18 | BN986_RS25500 | -
Alanine Racemase | L-alanine <=> D-alanine | cytoplasm | 5.1.1.1 | BN986_RS02670 | -
D-alanine--D-alanine ligase (EC 6.3.2.4) | 2 D-alanine + ATP => ADP + D-Alanyl-D-alanine + proton + hydrogenphosphate | cytoplasm | 6.3.2.4 | - | -
D-Amino acid dehydrogenase | D-alanine + Flavin adenine dinucleotide oxidized + Water => Flavin adenine dinucleotide reduced + Ammonium + Pyruvate | cytoplasm | 1.4.99.1 | BN986_RS04065 or BN986_RS05350 or BN986_RS16800 | -
L-Asparagine Amidohydrolase / Cyanoamino Acid Metabolism / Nitrogen Metabolism Ec:3.5.1.1 Ec:3.5.1.38 | L-asparagine + Water => L-aspartate + Ammonium | cytoplasm | 3.5.1.38 | BN986_RS01680 or BN986_RS14765 | -
Argininosuccinate Synthase | L-aspartate + ATP + L-citrulline => AMP + N(omega)-(L-Arginino)succinate + proton + Diphosphate | cytoplasm | 6.3.4.5 | BN986_RS02785 | -
Argininosuccinate Lyase | N(omega)-(L-Arginino)succinate <=> L-arginine + Fumarate | cytoplasm | 4.3.2.1 | BN986_RS02790 | -
L-aspartase | L-aspartate => Fumarate + Ammonium | cytoplasm | 4.3.1.1 | BN986_RS18215 or BN986_RS23910 | -
Aspartate Transaminase | 2-Oxoglutarate + L-aspartate <=> L-glutamate + Oxaloacetate | cytoplasm | 2.6.1.1 | BN986_RS19110 or BN986_RS06600 or BN986_RS13425 or BN986_RS08095 or BN986_RS22410 | -

Subsystem: Alanine and aspartate metabolism